# Efferocytosis - Cognaticolwellia beringensis
KEGG pathway cber04148
Organism: Cognaticolwellia beringensis (Prokaryotes > Bacteria > other Gammaproteobacteria > Cognaticolwellia)
The steps and any description are KEGG's general ones. This genome's genes are matched to them by orthology.
Class: Cellular Processes > Transport and catabolism

Genes:
speB (B5D82_10780): agmatinase [K01476; EC 3.5.3.1]
B5D82_04095: type III PLP-dependent enzyme [K01581; EC 4.1.1.17]
petA (B5D82_06500): ubiquinol-cytochrome c reductase iron-sulfur subunit [K00411; EC 7.1.1.8]
